Tryptophan biosynthesis

Organism: Prunus persica
Source: Plant Reactome R-PPE-1119494; GO: L-tryptophan biosynthetic process (GO:0000162)

Inferred computationally, by protein orthology, from the curated rice pathway; names of forms and residue numbers follow that pathway's proteins.

Parent pathway: Amino acid biosynthesis

Steps in order:

(1) Anthranilate synthase
L-Gln + chorismate => L-Glu + PYR + anthranilate
Location: chloroplast
Enzyme or catalyst: anthranilate synthase, anthranilate synthase activity (EC 4.1.3.27)
Where:
  L-Gln = L-glutamine zwitterion
  chorismate = chorismic acid
  L-Glu = L-glutamate(1-)
  PYR = pyruvate
  anthranilate = anthranilic acid
  anthranilate synthase = complex of anthranilate synthase alpha subunit, LOC18788993
  anthranilate synthase alpha subunit = any of Homologues of anthranilate synthase alpha-subunit (Os03g0264400), LOC18784632
  Homologues of anthranilate synthase alpha-subunit (Os03g0264400) = any of LOC18772863, LOC18785562
Leads to: step 2

(2) Anthranilate phosphoribosyltransferase
PRPP + anthranilate => N-(5'-phosphoribosyl)-anthranilate + PPi
Location: chloroplast
Enzyme or catalyst: anthranilate phosphoribosyltransferase, anthranilate phosphoribosyltransferase activity (EC 2.4.2.18)
Where:
  PRPP = 5-O-phosphono-alpha-D-ribofuranosyl diphosphate
  N-(5'-phosphoribosyl)-anthranilate = N-(5-phospho-beta-D-ribosyl)anthranilic acid
  anthranilate phosphoribosyltransferase = any of LOC18790831, LOC18778045
Leads to: step 3

(3) Phosphoribosylanthranilate isomerase
N-(5'-phosphoribosyl)-anthranilate => 1-(o-carboxyphenylamino)-1'-deoxyribulose-5'-phosphate
Location: chloroplast
Enzyme or catalyst: LOC18786763, phosphoribosylanthranilate isomerase activity (EC 5.3.1.24)
Where:
  1-(o-carboxyphenylamino)-1'-deoxyribulose-5'-phosphate = 1-(2-carboxyphenylamino)-1-deoxy-D-ribulose 5-phosphate
Leads to: step 4

(4) indole-3-glycerol-phosphate synthase
1-(o-carboxyphenylamino)-1'-deoxyribulose-5'-phosphate => CO2 + H2O + indole-3-glycerol-phosphate
Location: chloroplast
Enzyme or catalyst: LOC18781978, indole-3-glycerol-phosphate synthase activity (EC 4.1.1.48)
Where:
  indole-3-glycerol-phosphate = 1-C-(indol-3-yl)glycerol 3-phosphate
Leads to: step 5

(5) Indole-3-glycerol-phosphate lyase
indole-3-glycerol-phosphate => D-glyceraldehyde-3-phosphate + indole
Location: chloroplast
Enzyme or catalyst: tryptophan synthase, indole-3-glycerol-phosphate lyase activity (EC 4.1.2.8)
Where:
  D-glyceraldehyde-3-phosphate = glyceraldehyde 3-phosphate
  indole = 1H-indole
  tryptophan synthase = complex of tryptophan synthase alpha-subunit (Os03g0797300), tryptophan synthase beta subunit
  tryptophan synthase alpha-subunit (Os03g0797300) = any of Homologues of Tryptophan synthase alpha-subunit (Os03g0797500), Homologues of Tryptophan synthase alpha-subunit (Os07g0182100)
  Homologues of Tryptophan synthase alpha-subunit (Os03g0797500) = any of LOC18781611, LOC18784424, LOC18768054, LOC18782524
  Homologues of Tryptophan synthase alpha-subunit (Os07g0182100) = any of LOC18768054, PRUPE_3G144400, LOC18781611, LOC18784424, LOC18782524
  tryptophan synthase beta subunit = any of LOC18780610, LOC18782681
Leads to: step 6

(6) Tryptophan synthase
L-Ser + indole => H2O + L-Trp
Location: chloroplast
Enzyme or catalyst: tryptophan synthase, tryptophan synthase activity (EC 4.2.1.20)
Where:
  L-Ser = L-serine zwitterion
  L-Trp = L-tryptophan zwitterion

Members (15): LOC18768054, LOC18772863, LOC18778045, LOC18780610, LOC18781611, LOC18781978, LOC18782524, LOC18782681, LOC18784424, LOC18784632, LOC18785562, LOC18786763, LOC18788993, LOC18790831, PRUPE_3G144400